Organism: Sodalis ligni. Proteins placed by automatic annotation (unreviewed entries).

Member: aldose 1-epimerase (EC 5.1.3.3). Genes: EZJ58_2038 (A0A4V2Q2S3)
  alpha-D-glucose = beta-D-glucose [RHEA:10264]

Pathway: hexose metabolism (carbohydrate metabolism) in Sodalis ligni.
